Protein modification > phosphorylation > TKL protein kinase superfamily > RLCK-VIII receptor-like protein kinase families > receptor-like protein kinase (RLCK-VIII)
Asparagus officinalis, MapMan bin assignment (PLAZA 5.0)

Identifier: 18.4.1.38.1
Parent bin: Protein modification > phosphorylation > TKL protein kinase superfamily > RLCK-VIII receptor-like protein kinase families

Genes assigned to this bin (4):
evm.TU.AsparagusV1_07.3619.V1.1, evm.TU.AsparagusV1_Unassigned.752.V1.1, evm.TU.AsparagusV1_02.1036.V1.1, evm.TU.AsparagusV1_03.1274.V1.1
